# Huntington disease - Macaca fascicularis (crab-eating macaque)
KEGG pathway mcf05016
Organism: Macaca fascicularis (crab-eating macaque) (Eukaryotes > Animals > Mammals > Primates)
Genes are placed on KEGG's reference pathway by orthology. The organism may not use every step.
Class: Human Diseases > Neurodegenerative disease

Huntington disease (HD) is an autosomal-dominant neurodegenerative disorder that primarily affects medium spiny striatal neurons (MSN). The symptoms are choreiform, involuntary movements, personality changes and dementia. HD is caused by a CAG repeat expansion in the IT15 gene, which results in a long stretch of polyglutamine (polyQ) close to the amino-terminus of the HD protein huntingtin (Htt). Mutant Htt (mHtt) has effects both in the cytoplasm and in the nucleus. Full-length huntingtin is cleaved by proteases in the cytoplasm, leading to the formation of cytoplasmic and neuritic aggregates. mHtt also alters vesicular transport and recycling, causes cytosolic and mitochondrial Ca2+  overload, triggers endoplasmic reticulum stress through proteasomal dysfunction, and impairs autophagy function, increasing neuronal death susceptibility. N-terminal fragments containing the polyQ strech translocate to the nucleus where they impair transcription and induce neuronal death.

Interactions and regulation (reference wiring, genes placed by orthology)
Key: -> activation, -| inhibition, => induced expression, =| repressed expression, --- binding, -+- dissociation, ..> indirect effect, -/- lost interaction, ... state change.
HTT -/- REST
the complex of REST + RCOR1 + SIN3A + HDAC1 group (HDAC1, HDAC2, 102121501 [HDAC1_2], 102125090 [HDAC1_2], 102132397 [HDAC1_2]) =| BDNF
HTT -/- the complex of CLTA group (CLTA, CLTB, CLTC, CLTCL1) + AP2A1 group (AP2A1, AP2A2, AP2B1, AP2M1, AP2S1) + HIP1
HTT -> MAPK9/MAPK10/MAPK8
MAPK9/MAPK10/MAPK8 -| KIF5A group (KIF5A, KIF5C, KIF5B, KLC1, KLC2, KLC3, KLC4) (phosphorylation)
HTT -/- HIP1
the complex of HIP1 + IFT57 + CASP8 -> CASP3
the complex of CREB1 group (CREB1, CREB3L4, CREB3L3, CREB3, CREB3L1, CREB3L2, CREB5) + HTT + TAF4/TAF4B -/- PPARGC1A
PPARGC1A -/- TFAM; NRF1; SOD1/102123468 [SOD1]; SOD2; GPX2 group (GPX2, GPX5, GPX6, GPX3, GPX1, GPX8, GPX7)
HTT -| STX1A
STX1A -| CACNA1B
the complex of HTT + TP53 => BAX; BBC3
L-Glutamate -> GRM5; GRIN1/GRIN2B; GRIA1 group (GRIA1, GRIA2, GRIA3, GRIA4)
GRM5 -> GNAQ
GNAQ -> PLCB4 group (PLCB4, PLCB3, PLCB2, PLCB1)
PLCB4 group -> D-myo-Inositol 1,4,5-trisphosphate
D-myo-Inositol 1,4,5-trisphosphate -> ITPR1
DLG4 -> GRIN1/GRIN2B
Calcium cation -> TGM2
HTT -> ITPR1
HTT -| SDHA group (SDHA, SDHB, SDHC, SDHD, 102127185 [SDHC], 102127751 [SDHC], 102134309 [SDHC], 123570066 [SDHD], 135966624 [SDHD]); UQCRFS1 group (UQCRFS1, CYTB, CYC1, UQCRC1, UQCRC2, UQCRH, UQCRB, UQCRQ, UQCR10, UQCR11, 102132017 [UQCRFS1], 102115384 [QCR6], 102123032 [QCR6], 102134501 [QCR6], 102131145 [QCR7], 102128183 [QCR8])
HTT -| KCNJ10 (indirect effect)
the complex of ERN1 + TRAF2 -> MAP3K5
MAP3K5 -> MAP2K7
MAP2K7 -> MAPK9/MAPK10/MAPK8 (phosphorylation)
HTT -> MAP3K10
HTT -| the complex of PSMA6 group (PSMA6, PSMA2, PSMA4, PSMA8, PSMA7, PSMA5, PSMA1, PSMA3, PSMB6, PSMB7, PSMB3, PSMB2, PSMB5, PSMB1, PSMB4, 102141988 [PSMB3]) + PSMC2 group (PSMC2, PSMC1, PSMC4, PSMC6, PSMC3, PSMC5, PSMD2, PSMD1, PSMD3, PSMD9, PSMD12, PSMD11, PSMD6, PSMD7, PSMD13, PSMD4, PSMD14, PSMD8, ADRM1, SEM1, 107129296 [PSMC1], 102124883 [PSMC6])
MAP3K10 -> MAP2K7 (phosphorylation)
CYCS group (CYCS, 102117102 [CYC], 102120841 [CYC], 102123704 [CYC], 102125088 [CYC], 102127614 [CYC], 102136392 [CYC], 102141866 [CYC], 107127908 [CYC], 107130218 [CYC]) -> CASP9
CASP9 -> CASP3
APAF1 -> CASP9
MTOR -| the complex of ULK1/ULK2 + ATG13 + RB1CC1 + ATG101 (phosphorylation)
AMBRA1 -> BECN1/BECN2 (phosphorylation)
HTT -| BECN1/BECN2
ATG2B/ATG2A --- WIPI2/WIPI1
RB1CC1 -> the complex of BECN1/BECN2 + PIK3R4 + NRBF2 + PIK3C3 + ATG14 (phosphorylation)
the complex of BECN1/BECN2 + PIK3R4 + NRBF2 + PIK3C3 + ATG14 -> 1-Phosphatidyl-1D-myo-inositol 3-phosphate
1-Phosphatidyl-1D-myo-inositol 3-phosphate -> WIPI2/WIPI1

Genes
SDHA (102126003): succinate dehydrogenase [ubiquinone] flavoprotein subunit, mitochondrial isoform X2 [K00234; EC 1.3.5.1]
SDHB (101865119): succinate dehydrogenase [ubiquinone] iron-sulfur subunit, mitochondrial [K00235; EC 1.3.5.1]
102127185: succinate dehydrogenase (ubiquinone) cytochrome b560 subunit [K00236]
102127751: succinate dehydrogenase (ubiquinone) cytochrome b560 subunit [K00236]
102134309: succinate dehydrogenase (ubiquinone) cytochrome b560 subunit [K00236]
SDHC (102145957): succinate dehydrogenase cytochrome b560 subunit, mitochondrial isoform X16 [K00236]
SDHD (102132064): succinate dehydrogenase [ubiquinone] cytochrome b small subunit, mitochondrial isoform X1 [K00237]
123570066: succinate dehydrogenase (ubiquinone) membrane anchor subunit [K00237]
135966624: succinate dehydrogenase (ubiquinone) membrane anchor subunit [K00237]
102132017: cytochrome b-c1 complex subunit Rieske, mitochondrial [K00411; EC 7.1.1.8]
UQCRFS1 (102133631): cytochrome b-c1 complex subunit Rieske, mitochondrial [K00411; EC 7.1.1.8]
CYTB (7857749): cytochrome b [K00412]
CYC1 (102145737): cytochrome c1, heme protein, mitochondrial isoform X1 [K00413]
UQCRC1 (102117433): cytochrome b-c1 complex subunit 1, mitochondrial [K00414]
UQCRC2 (102135041): cytochrome b-c1 complex subunit 2, mitochondrial [K00415]
102115384: cytochrome b-c1 complex subunit 6, mitochondrial-like [K00416]
102123032: ubiquinol-cytochrome c reductase subunit 6 [K00416]
102134501: cytochrome b-c1 complex subunit 6, mitochondrial-like [K00416]
UQCRH (102136267): cytochrome b-c1 complex subunit 6, mitochondrial isoform X1 [K00416]
UQCRB (102117303): cytochrome b-c1 complex subunit 7 isoform X1 [K00417]
102131145: LOW QUALITY PROTEIN: cytochrome b-c1 complex subunit 7-like [K00417]
102128183: cytochrome b-c1 complex subunit 8-like [K00418]
UQCRQ (102133057): cytochrome b-c1 complex subunit 8 [K00418]
UQCR10 (102133949): cytochrome b-c1 complex subunit 9 isoform X1 [K00419]
UQCR11 (102128659): cytochrome b-c1 complex subunit 10 [K00420]
GPX2 (102121293): glutathione peroxidase 2 [K00432; EC 1.11.1.9]
GPX5 (102137743): epididymal secretory glutathione peroxidase isoform X1 [K00432; EC 1.11.1.9]
GPX6 (102138381): glutathione peroxidase 6 [K00432; EC 1.11.1.9]
GPX3 (102139026): glutathione peroxidase 3 isoform X1 [K00432; EC 1.11.1.9]
GPX1 (102142036): glutathione peroxidase 1 isoform X1 [K00432; EC 1.11.1.9]
GPX8 (102142115): probable glutathione peroxidase 8 isoform X1 [K00432; EC 1.11.1.9]
GPX7 (102146723): glutathione peroxidase 7 [K00432; EC 1.11.1.9]
PIK3C3 (102136293): phosphatidylinositol 3-kinase catalytic subunit type 3 isoform X1 [K00914; EC 2.7.1.137]
APAF1 (102137473): apoptotic protease-activating factor 1 isoform X1 [K02084]
ATP8 (7857741): ATP synthase F0 subunit 8 [K02125]
ATP6 (7857742): ATP synthase F0 subunit 6 [K02126]
ATP5PB (102115672): ATP synthase peripheral stalk subunit b, mitochondrial isoform X3 [K02127]
102129216: F-type H+-transporting ATPase subunit b [K02127]
102133775: LOW QUALITY PROTEIN: ATP synthase F(0) complex subunit B1, mitochondrial-like [K02127]
102115461: ATP synthase F(0) complex subunit C1, mitochondrial-like [K02128]
102119656: ATP synthase F(0) complex subunit C3, mitochondrial-like [K02128]
ATP5MC3 (102121361): ATP synthase F(0) complex subunit C3, mitochondrial isoform X1 [K02128]
102121456: ATP synthase F(0) complex subunit C1, mitochondrial-like [K02128]
102121583: LOW QUALITY PROTEIN: ATP synthase F(0) complex subunit C1, mitochondrial-like [K02128]
102122149: F-type H+-transporting ATPase subunit c [K02128]
ATP5MC2 (102126511): ATP synthase F(0) complex subunit C2, mitochondrial isoform X1 [K02128]
102129485: F-type H+-transporting ATPase subunit c [K02128]
ATP5MC1 (102137931): ATP synthase F(0) complex subunit C1, mitochondrial [K02128]
102144904: ATP synthase F(0) complex subunit C1, mitochondrial-like [K02128]
ATP5MC2 (141406880): ATP synthase F(0) complex subunit C2, mitochondrial [K02128]
ATP5PF (102117567): ATP synthase peripheral stalk subunit F6, mitochondrial isoform X2 [K02131]
ATP5F1A (102123745): ATP synthase F(1) complex subunit alpha, mitochondrial [K02132]
102139602: ATP synthase subunit beta, mitochondrial-like [K02133; EC 7.1.2.2]
ATP5F1B (102140105): ATP synthase F(1) complex subunit beta, mitochondrial [K02133; EC 7.1.2.2]
ATP5F1D (102144739): ATP synthase F(1) complex subunit delta, mitochondrial isoform X1 [K02134]
ATP5F1E (102119570): ATP synthase F(1) complex subunit epsilon, mitochondrial [K02135]
ATP5F1C (102133224): ATP synthase F(1) complex subunit gamma, mitochondrial isoform X2 [K02136]
ATP5PO (102127470): ATP synthase peripheral stalk subunit OSCP, mitochondrial [K02137]
102130613: ATP synthase subunit O, mitochondrial-like [K02137]
102116154: ATP synthase subunit d, mitochondrial-like [K02138]
ATP5PD (102142021): ATP synthase peripheral stalk subunit d, mitochondrial isoform X2 [K02138]
123568667: ATP synthase subunit d, mitochondrial-like [K02138]
BAX (102132255): apoptosis regulator BAX isoform X7 [K02159]
CASP3 (102144182): caspase-3 isoform X1 [K02187; EC 3.4.22.56]
COX1 (7857739): cytochrome c oxidase subunit I [K02256; EC 7.1.1.9]
COX2 (7857740): cytochrome c oxidase subunit II [K02261]
COX3 (7857743): cytochrome c oxidase subunit III [K02262]
102138538: cytochrome c oxidase subunit 4 [K02263]
COX4I2 (102139855): cytochrome c oxidase subunit 4 isoform 2, mitochondrial isoform X2 [K02263]
COX4I1 (102144280): cytochrome c oxidase subunit 4 isoform 1, mitochondrial isoform X2 [K02263]
102123322: LOW QUALITY PROTEIN: cytochrome c oxidase subunit 5A, mitochondrial-like [K02264]
COX5A (102135848): cytochrome c oxidase subunit 5A, mitochondrial [K02264]
102118619: cytochrome c oxidase subunit 5b [K02265]
102124626: cytochrome c oxidase subunit 5b [K02265]
COX5B (102132790): cytochrome c oxidase subunit 5B, mitochondrial [K02265]
COX6A2 (102116497): cytochrome c oxidase subunit 6A2, mitochondrial [K02266]
102139072: cytochrome c oxidase subunit 6A1, mitochondrial-like [K02266]
COX6A1 (102141433): cytochrome c oxidase subunit 6A1, mitochondrial [K02266]
102121560: cytochrome c oxidase subunit 6b [K02267]
COX6B2 (102130191): cytochrome c oxidase subunit 6B2 [K02267]
COX6B1 (102143756): cytochrome c oxidase subunit 6B1 [K02267]
COX6C (102137297): cytochrome c oxidase subunit 6C [K02268]
123573614: cytochrome c oxidase subunit 6c [K02268]
COX7A2L (102118608): cytochrome c oxidase subunit 7A2-like, mitochondrial isoform X2 [K02270]
COX7A2 (102126517): cytochrome c oxidase subunit 7A2, mitochondrial [K02270]
COX7A1 (102132250): cytochrome c oxidase subunit 7A1, mitochondrial [K02270]
102135667: cytochrome c oxidase subunit 7A-related protein, mitochondrial-like [K02270]
123571146: cytochrome c oxidase subunit 7a [K02270]
123572206: cytochrome c oxidase subunit 7A2, mitochondrial-like [K02270]
123573518: cytochrome c oxidase subunit 7A2, mitochondrial-like [K02270]
COX7B2 (102123270): cytochrome c oxidase subunit 7B2, mitochondrial [K02271]
COX7B (102124180): cytochrome c oxidase subunit 7B, mitochondrial [K02271]
123573477: cytochrome c oxidase subunit 7B, mitochondrial-like [K02271]
COX7C (102129733): cytochrome c oxidase subunit 7C, mitochondrial [K02272]
102137362: cytochrome c oxidase subunit 7c [K02272]
123567561: cytochrome c oxidase subunit 7c [K02272]
123568376: cytochrome c oxidase subunit 7c [K02272]
123569483: cytochrome c oxidase subunit 7C, mitochondrial-like [K02272]
123570224: cytochrome c oxidase subunit 7c [K02272]
123572509: cytochrome c oxidase subunit 7c [K02272]
123572831: cytochrome c oxidase subunit 7c [K02272]
123573956: cytochrome c oxidase subunit 7c [K02272]
123574408: cytochrome c oxidase subunit 7c [K02272]
123574442: cytochrome c oxidase subunit 7c [K02272]
123575162: cytochrome c oxidase subunit 7c [K02272]
COX8C (102122063): cytochrome c oxidase subunit 8C, mitochondrial isoform X3 [K02273]
COX8A (102139510): cytochrome c oxidase subunit 8A, mitochondrial [K02273]
PSMA1 (101926612): proteasome subunit alpha type-1 isoform X1 [K02725; EC 3.4.25.1]
PSMA2 (101866581): proteasome subunit alpha type-2 [K02726; EC 3.4.25.1]
PSMA3 (101865478): proteasome subunit alpha type-3 isoform X1 [K02727; EC 3.4.25.1]
PSMA4 (101926424): proteasome subunit alpha type-4 isoform X1 [K02728; EC 3.4.25.1]
PSMA5 (101925588): proteasome subunit alpha type-5 isoform X1 [K02729; EC 3.4.25.1]
PSMA6 (101866963): proteasome subunit alpha type-6 isoform X1 [K02730; EC 3.4.25.1]
PSMA8 (101866612): proteasome subunit alpha type-7-like [K02731; EC 3.4.25.1]
PSMA7 (102137340): proteasome subunit alpha type-7 [K02731; EC 3.4.25.1]
PSMB1 (102141417): proteasome subunit beta type-1 [K02732; EC 3.4.25.1]
PSMB2 (102116447): proteasome subunit beta type-2 [K02734; EC 3.4.25.1]
PSMB3 (102124773): proteasome subunit beta type-3 isoform X1 [K02735; EC 3.4.25.1]
102141988: proteasome subunit beta type-3-like [K02735; EC 3.4.25.1]
PSMB4 (101926075): proteasome subunit beta type-4 [K02736; EC 3.4.25.1]
PSMB5 (101865806): proteasome subunit beta type-5 [K02737; EC 3.4.25.1]
PSMB6 (101926377): proteasome subunit beta type-6 isoform X1 [K02738; EC 3.4.25.1]
PSMB7 (101926640): proteasome subunit beta type-7 [K02739; EC 3.4.25.1]
POLR2A (101866538): DNA-directed RNA polymerase II subunit RPB1 [K03006; EC 2.7.7.6]
POLR2L (101866666): DNA-directed RNA polymerases I, II, and III subunit RPABC5 [K03007]
123572787: DNA-directed RNA polymerases I, II, and III subunit RPABC5-like [K03007]
POLR2J (102125950): DNA-directed RNA polymerase II subunit RPB11-a isoform X2 [K03008]
102118042: DNA-directed RNA polymerases I, II, and III subunit RPABC4 [K03009]
POLR2K (102139564): DNA-directed RNA polymerases I, II, and III subunit RPABC4 [K03009]
POLR2B (101926699): DNA-directed RNA polymerase II subunit RPB2 isoform X1 [K03010; EC 2.7.7.6]
POLR2C (101865383): DNA-directed RNA polymerase II subunit RPB3 [K03011]
POLR2D (102128431): DNA-directed RNA polymerase II subunit RPB4 [K03012]
POLR2E (101865584): DNA-directed RNA polymerases I, II, and III subunit RPABC1 isoform X1 [K03013]
POLR2F (102121847): DNA-directed RNA polymerases I, II, and III subunit RPABC2 isoform X4 [K03014]
POLR2G (101866600): DNA-directed RNA polymerase II subunit RPB7 isoform X2 [K03015]
POLR2H (102140336): DNA-directed RNA polymerases I, II, and III subunit RPABC3 [K03016]
POLR2I (102130057): DNA-directed RNA polymerase II subunit RPB9 isoform X2 [K03017]
PSMD2 (102137573): 26S proteasome non-ATPase regulatory subunit 2 isoform X1 [K03028]
PSMD4 (102138179): 26S proteasome non-ATPase regulatory subunit 4 isoform X1 [K03029]
PSMD14 (102130095): 26S proteasome non-ATPase regulatory subunit 14 isoform X1 [K03030]
PSMD8 (102129176): 26S proteasome non-ATPase regulatory subunit 8 [K03031]
PSMD1 (102124843): 26S proteasome non-ATPase regulatory subunit 1 [K03032]
PSMD3 (102122711): 26S proteasome non-ATPase regulatory subunit 3 [K03033]
PSMD12 (101925535): 26S proteasome non-ATPase regulatory subunit 12 [K03035]
PSMD11 (102128230): 26S proteasome non-ATPase regulatory subunit 11 isoform X1 [K03036]
PSMD6 (101866673): 26S proteasome non-ATPase regulatory subunit 6 isoform X1 [K03037]
PSMD7 (102123783): 26S proteasome non-ATPase regulatory subunit 7 isoform X1 [K03038]
PSMD13 (102141324): 26S proteasome non-ATPase regulatory subunit 13 isoform X1 [K03039]
PSMC2 (101867279): 26S proteasome regulatory subunit 7 [K03061]
PSMC1 (101925039): 26S proteasome regulatory subunit 4 isoform X1 [K03062]
107129296: 26S proteasome regulatory subunit 4 [K03062]
PSMC4 (101864886): 26S proteasome regulatory subunit 6B [K03063]
PSMC6 (102122953): 26S proteasome regulatory subunit 10B isoform X2 [K03064]
102124883: LOW QUALITY PROTEIN: 26S proteasome regulatory subunit 10B [K03064]
PSMC3 (101865964): 26S proteasome regulatory subunit 6A [K03065]
PSMC5 (101865051): 26S proteasome regulatory subunit 8 isoform X2 [K03066]
TBP (101866697): TATA-box-binding protein [K03120]
TBPL1 (101925911): TATA box-binding protein-like 1 [K03120]
TBPL2 (102117283): TATA box-binding protein-like 2 [K03120]
TAF4 (102127995): transcription initiation factor TFIID subunit 4 isoform X1 [K03129]
TAF4B (102145002): transcription initiation factor TFIID subunit 4B isoform X1 [K03129]
TRAF2 (101925175): TNF receptor-associated factor 2 isoform X4 [K03173; EC 2.3.2.27]
ND1 (7857751): NADH dehydrogenase subunit 1 [K03878; EC 7.1.1.2]
ND2 (7857750): NADH dehydrogenase subunit 2 [K03879; EC 7.1.1.2]
ND3 (7857744): NADH dehydrogenase subunit 3 [K03880; EC 7.1.1.2]
ND4 (7857746): NADH dehydrogenase subunit 4 [K03881; EC 7.1.1.2]
ND4L (7857745): NADH dehydrogenase subunit 4L [K03882; EC 7.1.1.2]
ND5 (7857747): NADH dehydrogenase subunit 5 [K03883; EC 7.1.1.2]
123567534: NADH-ubiquinone oxidoreductase chain 6-like [K03884; EC 7.1.1.2]
123568763: NADH-ubiquinone oxidoreductase chain 6-like [K03884; EC 7.1.1.2]
ND6 (7857748): NADH dehydrogenase subunit 6 [K03884; EC 7.1.1.2]
NDUFS1 (101865238): NADH-ubiquinone oxidoreductase 75 kDa subunit, mitochondrial isoform X1 [K03934; EC 7.1.1.2]
NDUFS2 (101925833): NADH dehydrogenase [ubiquinone] iron-sulfur protein 2, mitochondrial isoform X1 [K03935; EC 7.1.1.2]
102117050: LOW QUALITY PROTEIN: NADH dehydrogenase [ubiquinone] iron-sulfur protein 2, mitochondrial-like [K03935; EC 7.1.1.2]
NDUFS3 (102135711): NADH dehydrogenase [ubiquinone] iron-sulfur protein 3, mitochondrial [K03936; EC 7.1.1.2]
NDUFS4 (102137128): NADH dehydrogenase [ubiquinone] iron-sulfur protein 4, mitochondrial isoform X3 [K03937]
NDUFS5 (101867140): NADH dehydrogenase [ubiquinone] iron-sulfur protein 5 [K03938]
102143409: NADH dehydrogenase (ubiquinone) Fe-S protein 5 [K03938]
102146369: NADH dehydrogenase (ubiquinone) Fe-S protein 5 [K03938]
123566851: NADH dehydrogenase [ubiquinone] iron-sulfur protein 5-like [K03938]
NDUFS6 (101865852): NADH dehydrogenase [ubiquinone] iron-sulfur protein 6, mitochondrial isoform X1 [K03939]
NDUFS7 (102119049): NADH dehydrogenase [ubiquinone] iron-sulfur protein 7, mitochondrial isoform X4 [K03940; EC 7.1.1.2]
NDUFS8 (101866792): NADH dehydrogenase [ubiquinone] iron-sulfur protein 8, mitochondrial isoform X11 [K03941; EC 7.1.1.2]
NDUFV1 (102124346): NADH dehydrogenase [ubiquinone] flavoprotein 1, mitochondrial [K03942; EC 7.1.1.2]
102122521: NADH dehydrogenase [ubiquinone] flavoprotein 2, mitochondrial [K03943; EC 7.1.1.2]
NDUFV2 (102124686): NADH dehydrogenase [ubiquinone] flavoprotein 2, mitochondrial isoform X15 [K03943; EC 7.1.1.2]
NDUFV3 (102117222): NADH dehydrogenase [ubiquinone] flavoprotein 3, mitochondrial isoform X1 [K03944]
102122243: NADH dehydrogenase [ubiquinone] 1 alpha subcomplex subunit 1-like [K03945]
NDUFA1 (102144790): NADH dehydrogenase [ubiquinone] 1 alpha subcomplex subunit 1 [K03945]
NDUFA2 (101925194): NADH dehydrogenase [ubiquinone] 1 alpha subcomplex subunit 2 [K03946]
NDUFA3 (102122399): NADH dehydrogenase [ubiquinone] 1 alpha subcomplex subunit 3 isoform X5 [K03947]
102130049: NADH dehydrogenase [ubiquinone] 1 alpha subcomplex subunit 3-like [K03947]
102143510: NADH dehydrogenase [ubiquinone] 1 alpha subcomplex subunit 3-like [K03947]
102145434: NADH dehydrogenase (ubiquinone) 1 alpha subcomplex subunit 3 [K03947]
COXFA4 (101925169): cytochrome c oxidase subunit NDUFA4 [K03948]
COXFA4L2 (102122883): NADH dehydrogenase [ubiquinone] 1 alpha subcomplex subunit 4-like 2 [K03948]
123570998: cytochrome c oxidase subunit NDUFA4-like [K03948]
123571785: cytochrome c oxidase subunit NDUFA4-like [K03948]
123574038: NADH dehydrogenase (ubiquinone) 1 alpha subcomplex subunit 4 [K03948]
123574384: cytochrome c oxidase subunit NDUFA4-like [K03948]
123575129: cytochrome c oxidase subunit NDUFA4-like [K03948]
123575527: NADH dehydrogenase (ubiquinone) 1 alpha subcomplex subunit 4 [K03948]
NDUFA5 (101865843): NADH dehydrogenase [ubiquinone] 1 alpha subcomplex subunit 5 isoform X1 [K03949]
102132705: NADH dehydrogenase (ubiquinone) 1 alpha subcomplex subunit 5 [K03949]
102142948: NADH dehydrogenase (ubiquinone) 1 alpha subcomplex subunit 5 [K03949]
123573105: NADH dehydrogenase [ubiquinone] 1 alpha subcomplex subunit 5-like [K03949]
NDUFA6 (102142308): NADH dehydrogenase [ubiquinone] 1 alpha subcomplex subunit 6 [K03950]
NDUFA7 (102134019): NADH dehydrogenase [ubiquinone] 1 alpha subcomplex subunit 7 [K03951]
NDUFA8 (102116683): NADH dehydrogenase [ubiquinone] 1 alpha subcomplex subunit 8 isoform X1 [K03952]
NDUFA9 (102125333): NADH dehydrogenase [ubiquinone] 1 alpha subcomplex subunit 9, mitochondrial isoform X2 [K03953]
NDUFA10 (102118472): NADH dehydrogenase [ubiquinone] 1 alpha subcomplex subunit 10, mitochondrial isoform X3 [K03954]
NDUFAB1 (101866670): acyl carrier protein, mitochondrial isoform X1 [K03955]
102134986: NADH dehydrogenase (ubiquinone) 1 alpha/beta subcomplex 1, acyl-carrier protein [K03955]
NDUFA11 (101925928): NADH dehydrogenase [ubiquinone] 1 alpha subcomplex subunit 11 [K03956]
NDUFB1 (102114911): LOW QUALITY PROTEIN: NADH dehydrogenase [ubiquinone] 1 beta subcomplex subunit 1 [K03957]
123571832: NADH dehydrogenase [ubiquinone] 1 beta subcomplex subunit 1-like [K03957]
NDUFB2 (101865240): NADH dehydrogenase [ubiquinone] 1 beta subcomplex subunit 2, mitochondrial isoform X1 [K03958]
102135077: NADH dehydrogenase [ubiquinone] 1 beta subcomplex subunit 3-like [K03959]
NDUFB3 (102135950): NADH dehydrogenase [ubiquinone] 1 beta subcomplex subunit 3 [K03959]
107130321: NADH dehydrogenase [ubiquinone] 1 beta subcomplex subunit 3-like [K03959]
123568388: NADH dehydrogenase (ubiquinone) 1 beta subcomplex subunit 3 [K03959]
NDUFB4 (102129785): NADH dehydrogenase [ubiquinone] 1 beta subcomplex subunit 4 [K03960]
102140432: NADH dehydrogenase [ubiquinone] 1 beta subcomplex subunit 4-like [K03960]
NDUFB5 (101866824): NADH dehydrogenase [ubiquinone] 1 beta subcomplex subunit 5, mitochondrial isoform X2 [K03961]
NDUFB6 (101925689): NADH dehydrogenase [ubiquinone] 1 beta subcomplex subunit 6 [K03962]
NDUFB7 (102115854): NADH dehydrogenase [ubiquinone] 1 beta subcomplex subunit 7 [K03963]
NDUFB8 (102123100): NADH dehydrogenase [ubiquinone] 1 beta subcomplex subunit 8, mitochondrial isoform X1 [K03964]
102138041: NADH dehydrogenase [ubiquinone] 1 beta subcomplex subunit 8, mitochondrial-like [K03964]
102139978: NADH dehydrogenase [ubiquinone] 1 beta subcomplex subunit 8, mitochondrial-like [K03964]
NDUFB9 (102116573): NADH dehydrogenase [ubiquinone] 1 beta subcomplex subunit 9 [K03965]
102146522: NADH dehydrogenase (ubiquinone) 1 beta subcomplex subunit 9 [K03965]
NDUFB10 (102133526): NADH dehydrogenase [ubiquinone] 1 beta subcomplex subunit 10 [K03966]
NDUFC1 (102139017): NADH dehydrogenase [ubiquinone] 1 subunit C1, mitochondrial [K03967]
NDUFC2 (102116918): NADH dehydrogenase [ubiquinone] 1 subunit C2 [K03968]
BDNF (102126294): neurotrophic factor BDNF precursor form isoform X1 [K04355]
CASP8 (101865354): caspase-8 isoform X3 [K04398; EC 3.4.22.61]
CASP9 (102126830): caspase-9 isoform X1 [K04399; EC 3.4.22.62]
MAP3K10 (102132262): mitogen-activated protein kinase kinase kinase 10 [K04418; EC 2.7.11.25]
MAP3K5 (101925657): mitogen-activated protein kinase kinase kinase 5 isoform X1 [K04426; EC 2.7.11.25]
MAP2K7 (102126975): dual specificity mitogen-activated protein kinase kinase 7 isoform X2 [K04431; EC 2.7.12.2]
MAPK9 (102118497): mitogen-activated protein kinase 9 isoform X1 [K04440; EC 2.7.11.24]
MAPK10 (102121272): mitogen-activated protein kinase 10 isoform X1 [K04440; EC 2.7.11.24]
MAPK8 (102126339): mitogen-activated protein kinase 8 isoform X2 [K04440; EC 2.7.11.24]
TP53 (102135998): cellular tumor antigen P53 [K04451]
EP300 (102131731): histone acetyltransferase p300 isoform X2 [K04498; EC 2.3.1.48]
CREBBP (102135037): CREB-binding protein isoform X2 [K04498; EC 2.3.1.48]
HTT (102128821): huntingtin isoform X1 [K04533]
HIP1 (101925318): huntingtin-interacting protein 1 isoform X1 [K04559]
STX1A (102146137): syntaxin-1A [K04560]
SOD2 (102123902): superoxide dismutase [Mn], mitochondrial [K04564; EC 1.15.1.1]
SOD1 (102118687): superoxide dismutase [Cu-Zn] [K04565; EC 1.15.1.1]
102123468: LOW QUALITY PROTEIN: superoxide dismutase [Cu-Zn]-like [K04565; EC 1.15.1.1]
GRM5 (101926080): metabotropic glutamate receptor 5 isoform X1 [K04604]
GNAQ (102130397): guanine nucleotide-binding protein G(q) subunit alpha isoform X1 [K04634]
IFT57 (102139319): intraflagellar transport protein 57 [K04638]
CLTA (102127034): clathrin light chain A isoform X1 [K04644]
CLTB (102141474): clathrin light chain B isoform X1 [K04645]
CLTC (101866855): clathrin heavy chain 1 isoform X1 [K04646]
CLTCL1 (101866864): clathrin heavy chain 2 isoform X2 [K04646]
HAP1 (102126335): LOW QUALITY PROTEIN: huntingtin-associated protein 1 [K04647]
DCTN1 (102138514): dynactin subunit 1 isoform X6 [K04648]
SP1 (102115996): transcription factor Sp1 isoform X3 [K04684]
CACNA1B (101925455): voltage-dependent N-type calcium channel subunit alpha-1B isoform X1 [K04849]
ITPR1 (101865389): inositol 1,4,5-trisphosphate-gated calcium channel ITPR1 isoform X2 [K04958]
KCNJ10 (102146220): potassium inwardly-rectifying channel subfamily J member 10 [K05003]
GRIA1 (102123558): glutamate receptor 1 isoform X2 [K05197]
GRIA2 (102133810): glutamate receptor 2 isoform X1 [K05198]
GRIA3 (101865995): glutamate receptor 3 isoform X1 [K05199]
GRIA4 (102122335): glutamate receptor 4 isoform X2 [K05200]
GRIN1 (102115033): glutamate receptor ionotropic, NMDA 1 isoform X2 [K05208]
GRIN2B (101866879): glutamate receptor ionotropic, NMDA 2B [K05210]
SLC1A2 (101866847): solute carrier family 1 (glial high affinity glutamate transporter), member 2 [K05613]
SLC1A3 (102117873): excitatory amino acid transporter 1 [K05614]
TGM2 (102122746): protein-glutamine gamma-glutamyltransferase 2 [K05625; EC 2.3.2.13]
PLCB4 (101925220): 1-phosphatidylinositol 4,5-bisphosphate phosphodiesterase beta-4 isoform X2 [K05858; EC 3.1.4.11]
PLCB3 (102123165): 1-phosphatidylinositol 4,5-bisphosphate phosphodiesterase beta-3 [K05858; EC 3.1.4.11]
PLCB2 (102136896): 1-phosphatidylinositol 4,5-bisphosphate phosphodiesterase beta-2 isoform X1 [K05858; EC 3.1.4.11]
PLCB1 (102140615): 1-phosphatidylinositol 4,5-bisphosphate phosphodiesterase beta-1 isoform X1 [K05858; EC 3.1.4.11]
VDAC1 (101864983): non-selective voltage-gated ion channel VDAC1 [K05862]
SLC25A4 (102120762): ADP/ATP translocase 1 [K05863]
SLC25A6 (102129825): ADP/ATP translocase 3 [K05863]
SLC25A5 (102138876): ADP/ATP translocase 2 [K05863]
SLC25A31 (102143674): ADP/ATP translocase 4 isoform X2 [K05863]
141409493: solute carrier family 25 (mitochondrial adenine nucleotide translocator), member 4/5/6/31 [K05863]
CREB1 (102141699): cyclic AMP-responsive element-binding protein 1 isoform X2 [K05870]
102121501: histone deacetylase 1/2 [K06067; EC 3.5.1.98]
HDAC1 (102125039): histone deacetylase 1 isoform X1 [K06067; EC 3.5.1.98]
102125090: LOW QUALITY PROTEIN: histone deacetylase 1-like [K06067; EC 3.5.1.98]
102132397: histone deacetylase 1/2 [K06067; EC 3.5.1.98]
HDAC2 (102140882): histone deacetylase 2 [K06067; EC 3.5.1.98]
ADRM1 (102143103): proteasomal ubiquitin receptor ADRM1 isoform X8 [K06691]
PSMD9 (102133278): 26S proteasome non-ATPase regulatory subunit 9 isoform X1 [K06693]
PPARGC1A (102125865): peroxisome proliferator-activated receptor gamma coactivator 1-alpha isoform X3 [K07202]
MTOR (102128371): serine/threonine-protein kinase mTOR isoform X1 [K07203; EC 2.7.11.1]
TUBA1A (101865772): tubulin alpha-1A chain isoform X2 [K07374]
TUBA8 (101867105): tubulin alpha-8 chain isoform X2 [K07374]
TUBA1B (101867500): tubulin alpha-1B chain [K07374]
TUBA3E (101925452): tubulin alpha-3E chain [K07374]
TUBA4A (101926805): tubulin alpha-4A chain isoform X1 [K07374]
102121218: tubulin alpha-3 chain [K07374]
TUBA1C (102128802): tubulin alpha-1C chain isoform X2 [K07374]
TUBAL3 (102145991): tubulin alpha chain-like 3 [K07374]
TUBB4B (101866438): tubulin beta-4B chain [K07375]
101866604: tubulin beta-2B chain [K07375]
TUBB (101925816): tubulin beta chain isoform X1 [K07375]
TUBB3 (101925940): tubulin beta-3 chain [K07375]
TUBB2A (102114855): tubulin beta-2A chain [K07375]
TUBB6 (102116211): tubulin beta-6 chain isoform X1 [K07375]
TUBB1 (102118944): tubulin beta-1 chain [K07375]
102123543: LOW QUALITY PROTEIN: tubulin beta-8 chain-like [K07375]
102125060: tubulin beta chain-like [K07375]
TUBB4A (102129286): tubulin beta-4A chain [K07375]
102131065: uncharacterized protein LOC102131065 [K07375]
102137566: tubulin beta-8 chain [K07375]
102139269: tubulin beta-8 chain [K07375]
123569396: tubulin beta-4B chain isoform X1 [K07375]
135964855: tubulin beta [K07375]
135969579: tubulin beta [K07375]
135970856: tubulin beta [K07375]
ULK2 (101925926): serine/threonine-protein kinase ULK2 isoform X1 [K08269; EC 2.7.11.1]
ATG13 (101865971): autophagy-related protein 13 isoform X1 [K08331]
PIK3R4 (102140446): phosphoinositide 3-kinase regulatory subunit 4 isoform X1 [K08333; EC 2.7.11.1]
BECN1 (101867267): beclin-1 isoform X4 [K08334]
BECN2 (102115402): beclin-2 [K08334]
PPARG (102120453): peroxisome proliferator-activated receptor gamma isoform X2 [K08530]
102117102: cytochrome c [K08738]
CYCS (102120205): cytochrome c [K08738]
102120841: cytochrome c [K08738]
102123704: cytochrome c [K08738]
102125088: cytochrome c [K08738]
102127614: cytochrome c [K08738]
102136392: cytochrome c [K08738]
102141866: cytochrome c [K08738]
107127908: cytochrome c [K08738]
107130218: cytochrome c [K08738]
UCP1 (102115379): mitochondrial brown fat uncoupling protein 1 [K08769]
ERN1 (102116193): serine/threonine-protein kinase/endoribonuclease IRE1 isoform X3 [K08852; EC 2.7.11.1, 3.1.26.-]
CREB5 (102123367): cyclic AMP-responsive element-binding protein 5 isoform X1 [K09047]
CREB3L4 (102134095): cyclic AMP-responsive element-binding protein 3-like protein 4 isoform X2 [K09048]
CREB3L3 (102136437): cyclic AMP-responsive element-binding protein 3-like protein 3 isoform X1 [K09048]
CREB3 (102139679): cyclic AMP-responsive element-binding protein 3 [K09048]
CREB3L1 (102142378): cyclic AMP-responsive element-binding protein 3-like protein 1 [K09048]
CREB3L2 (102146405): cyclic AMP-responsive element-binding protein 3-like protein 2 isoform X1 [K09048]
REST (102116020): RE1-silencing transcription factor isoform X1 [K09222]
PPIF (102124789): peptidyl-prolyl cis-trans isomerase F, mitochondrial isoform X2 [K09565; EC 5.2.1.8]
BBC3 (102119825): bcl-2-binding component 3 isoform X3 [K10132]
KIF5A (101865454): kinesin heavy chain [K10396; EC 5.6.1.3]
KIF5C (102128569): kinesin heavy chain [K10396; EC 5.6.1.3]
KIF5B (102140196): kinesin-1 heavy chain [K10396; EC 5.6.1.3]
KLC1 (101865498): kinesin light chain 1 isoform X1 [K10407]
KLC2 (101866339): kinesin light chain 2 [K10407]
KLC3 (102114833): kinesin light chain 3 isoform X1 [K10407]
KLC4 (102130865): kinesin light chain 4 isoform X1 [K10407]
DNAH14 (101926054): dynein axonemal heavy chain [K10408]
DNAH1 (102117317): dynein axonemal heavy chain [K10408]
DNAH8 (102119470): dynein axonemal heavy chain [K10408]
DNAH9 (102120663): dynein axonemal heavy chain [K10408]
DNAH6 (102129968): dynein axonemal heavy chain [K10408]
DNAH3 (102131228): dynein axonemal heavy chain [K10408]
DNAH7 (102133410): dynein axonemal heavy chain [K10408]
DNAH12 (102135144): dynein axonemal heavy chain [K10408]
DNAH2 (102138324): dynein axonemal heavy chain [K10408]
DNAH17 (102138570): dynein axonemal heavy chain [K10408]
DNAH11 (102142064): dynein axonemal heavy chain [K10408]
DNAH5 (102147171): dynein axonemal heavy chain [K10408]
DNAH10 (107126365): dynein axonemal heavy chain [K10408]
DNAI1 (102142147): dynein axonemal intermediate chain 1 [K10409]
DNALI1 (101925364): dynein axonemal light intermediate chain 1 [K10410]
DNAL1 (102145838): dynein axonemal light chain 1 [K10411]
DNAL4 (102132365): dynein axonemal light chain 4 [K10412]
DCTN2 (101926870): dynactin 2 [K10424]
DCTN3 (102137790): dynactin 3 [K10425]
DCTN4 (102137773): dynactin 4 [K10426]
DCTN5 (102132410): dynactin 5 [K10427]
DCTN6 (102128873): dynactin 6 [K10428]
102141378: dynactin 6 [K10428]
SEM1 (102147252): 26S proteasome complex subunit SEM1 isoform X1 [K10881]
DNAI2 (102119921): dynein axonemal intermediate chain 2 [K11143]
NDUFB11 (102137623): NADH dehydrogenase [ubiquinone] 1 beta subcomplex subunit 11, mitochondrial [K11351]
102140374: NADH dehydrogenase (ubiquinone) 1 beta subcomplex subunit 11 [K11351]
NDUFA12 (102138616): NADH dehydrogenase [ubiquinone] 1 alpha subcomplex subunit 12 [K11352]
NDUFA13 (101926508): NADH dehydrogenase [ubiquinone] 1 alpha subcomplex subunit 13 [K11353]
SIN3A (102144470): paired amphipathic helix protein Sin3a isoform X1 [K11644]
AP2A1 (102145764): AP-2 complex subunit alpha-1 isoform X1 [K11824]
AP2A2 (102147319): AP-2 complex subunit alpha-2 isoform X1 [K11824]
AP2B1 (101926562): AP-2 complex subunit beta isoform X1 [K11825]
AP2M1 (102131193): AP-2 complex subunit mu isoform X1 [K11826]
AP2S1 (102146396): AP-2 complex subunit sigma isoform X1 [K11827]
DLG4 (101865770): disks large homolog 4 isoform X3 [K11828]
RCOR1 (102140308): REST corepressor 1 [K11829]
TFAM (102139953): transcription factor A, mitochondrial [K11830]
NRF1 (102125957): nuclear respiratory factor 1 [K11831]
VDAC2 (101865627): non-selective voltage-gated ion channel VDAC2 isoform X1 [K15040]
VDAC3 (102116568): non-selective voltage-gated ion channel VDAC3 isoform X1 [K15041]
ACTR1A (101866724): alpha-centractin isoform X1 [K16575]
ACTR1B (102133166): beta-centractin isoform X1 [K16575]
ACTR10 (102131303): actin-related protein 10 [K16576]
RB1CC1 (101866278): RB1-inducible coiled-coil protein 1 isoform X1 [K17589]
ATG14 (102116936): beclin 1-associated autophagy-related key regulator [K17889]
ATG2B (102126180): autophagy-related protein 2 homolog B isoform X1 [K17906]
ATG2A (102131140): autophagy-related protein 2 homolog A isoform X2 [K17906]
WIPI2 (101865895): WD repeat domain phosphoinositide-interacting protein 2 isoform X1 [K17908]
WIPI1 (102118159): WD repeat domain phosphoinositide-interacting protein 1 [K17908]
AMBRA1 (101925989): activating molecule in BECN1-regulated autophagy protein 1 isoform X1 [K17985]
ATG101 (102115595): autophagy-related protein 101 isoform X1 [K19730]
NRBF2 (102145866): nuclear receptor-binding factor 2 isoform X1 [K21246]
ULK1 (102141167): serine/threonine-protein kinase ULK1 isoform X4 [K21357; EC 2.7.11.1]
